Organism: Avicennia marina
Source: MapMan bin assignment (PLAZA 5.0)

Genes assigned to this bin (6):
MSTRG.10287, MSTRG.17848, MSTRG.18612, MSTRG.19272, MSTRG.5691, MSTRG.5859

MapMan bin: Cytoskeleton organisation > microtubular network > Kinesin microtubule-based motor protein activities > motor protein (Kinesin-5)
Identifier: 20.1.3.4
Parent bin: Cytoskeleton organisation > microtubular network > Kinesin microtubule-based motor protein activities
